Phenylalanine metabolism in Bifidobacterium stercoris ERR1204054
Subsystem of AGORA2 Bifidobacterium stercoris ERR1204054, a genome-scale metabolic model of Bifidobacterium stercoris ERR1204054, version 2.01. It holds 11 reactions and 10 genes.

1. 3-deoxy-D-arabino-heptulosonate 7-phosphate synthetase, EC 4.1.2.15
   D-Erythrose 4-phosphate + H2O + Phosphoenolpyruvate → 2-Dehydro-3-deoxy-D-arabino-heptonate 7-phosphate + phosphate  (cytosol)
   Genes: unknown genes and (ERR1204054.contigs.RAST.CDS.1166 or ERR1204054.contigs.RAST.CDS.1165)
   MetaNetX MNXR1486

2. 3-dehydroquinate synthase, EC 4.2.3.4
   2-Dehydro-3-deoxy-D-arabino-heptonate 7-phosphate → 3-Dehydroquinate + phosphate  (cytosol)
   Genes: ERR1204054.contigs.RAST.CDS.1288
   MetaNetX MNXR1594

3. 3-dehydroquinate dehydratase, irreversible, EC 4.2.1.10
   3-Dehydroquinate → 3-Dehydroshikimate + H2O  (cytosol)
   Genes: ERR1204054.contigs.RAST.CDS.1289
   MetaNetX MNXR55233

4. shikimate dehydrogenase, EC 1.1.1.25
   3-Dehydroshikimate + H+ + NADPH ⇌ NADP+ + Shikimate  (cytosol)
   Genes: ERR1204054.contigs.RAST.CDS.1429
   MetaNetX MNXR55917

5. shikimate kinase, EC 2.7.1.71
   ATP + Shikimate → ADP + H+ + Shikimate 5-phosphate  (cytosol)
   Genes: ERR1204054.contigs.RAST.CDS.1288
   MetaNetX MNXR4842

6. 3-phosphoshikimate 1-carboxyvinyltransferase, EC 2.5.1.19
   Phosphoenolpyruvate + Shikimate 5-phosphate ⇌ 5-O-(1-Carboxyvinyl)-3-phosphoshikimate + phosphate  (cytosol)
   Genes: ERR1204054.contigs.RAST.CDS.1265
   MetaNetX MNXR4464

7. chorismate synthase, EC 4.2.3.5
   5-O-(1-Carboxyvinyl)-3-phosphoshikimate → chorismate + phosphate  (cytosol)
   Genes: ERR1204054.contigs.RAST.CDS.1287
   MetaNetX MNXR1160

8. chorismate mutase, EC 5.4.99.5
   chorismate → Prephenate  (cytosol)
   MetaNetX MNXR1159

9. L-arogenate:2-oxoglutarate aminotransferase, EC 2.6.1.57
   L-Arogenate + Oxaloacetate ⇌ L-aspartate + Prephenate  (cytosol)
   Genes: ERR1204054.contigs.RAST.CDS.1081
   MetaNetX MNXR8691

10. prephenate dehydratase, EC 4.2.1.51
   H+ + Prephenate → CO2 + H2O + keto-phenylpyruvate  (cytosol)
   Genes: ERR1204054.contigs.RAST.CDS.1757
   MetaNetX MNXR4404

11. Phenylalanine Transaminase, EC 2.6.1.1, 2.6.1.42, 2.6.1.5, 2.6.1.57, 2.6.1.58, 2.6.1.9
   2-Oxoglutarate + L-phenylalanine ⇌ L-glutamate + keto-phenylpyruvate  (cytosol)
   Genes: ERR1204054.contigs.RAST.CDS.1081 or (unknown gene and ERR1204054.contigs.RAST.CDS.1829)
   Rhea 25155; KEGG R00694; MetaNetX MNXR102631